A KEGG organism pathway
Organism: Candidatus Francisella endociliophora (Prokaryotes > Bacteria > other Gammaproteobacteria > Francisella)
Projected from a reference pathway through KEGG orthologs, so not all of it need apply to this organism.
Only part of this genome's gene assignments is listed here.

[Reactions]
3-Methyl-2-oxobutanoic acid + Acetyl-CoA => alpha-Isopropylmalate. alpha-Isopropylmalate + CoA <=> Acetyl-CoA + 3-Methyl-2-oxobutanoic acid + H2O (R01213, EC 2.3.3.13). Catalysed by 2-isopropylmalate synthase: LO80_06465.

Name of this pathway: Valine, leucine and isoleucine biosynthesis - Candidatus Francisella endociliophora
KEGG pathway frf00290
Class: Metabolism > Amino acid metabolism

[Modules complete in this genome]
Leucine biosynthesis, 2-oxoisovalerate => 2-oxoisocaproate (M00432)
